KBase model GCF_000404165.1: Transport
Organism: Methanobrevibacter sp. AbM4
39 reactions and 11 genes.
The model file names no subsystems; reactions are grouped by the subsystem or pathway that their identifiers have in BiGG, VMH, KEGG or MetaCyc, so a group may be only a fragment of its pathway.

1. Lead (Pb+2) ABC transporter (rxn10344_c0)
   H2O [cytosol] + ATP [cytosol] + Pb [cytosol] -> ADP [cytosol] + Phosphate [cytosol] + H+ [cytosol] + Pb [extracellular space]
   Genes: ABM4_RS00635 and ABM4_RS04450

2. oligopeptide-transporting ATPase (rxn05542_c0), EC 3.6.3.23, 3.A.1.5.-
   H2O [cytosol] + ATP [cytosol] + L-alanylglycine [extracellular space] -> ADP [cytosol] + Phosphate [cytosol] + H+ [cytosol] + L-alanylglycine [cytosol]
   Genes: ABM4_RS02390 and ABM4_RS00920

3. Dipeptide transport via ABC system (ala-thr) (rxn05545_c0), EC 3.A.1.5.-
   H2O [cytosol] + ATP [cytosol] + ala-L-Thr-L [extracellular space] -> ADP [cytosol] + Phosphate [cytosol] + H+ [cytosol] + ala-L-Thr-L [cytosol]
   Genes: ABM4_RS02390 and ABM4_RS00920

4. Dipeptide transport via ABC system (ala-glu) (rxn05541_c0), EC 3.A.1.5.-
   H2O [cytosol] + ATP [cytosol] + ala-L-glu-L [extracellular space] -> ADP [cytosol] + Phosphate [cytosol] + H+ [cytosol] + ala-L-glu-L [cytosol]
   Genes: ABM4_RS02390 and ABM4_RS00920

5. oligopeptide-transporting ATPase (rxn05539_c0), EC 3.6.3.23, 3.A.1.5.-
   H2O [cytosol] + ATP [cytosol] + Cys-Gly [extracellular space] -> ADP [cytosol] + Phosphate [cytosol] + H+ [cytosol] + Cys-Gly [cytosol]
   Genes: ABM4_RS02390 and ABM4_RS00920

6. Ammonia transport via diffusion (rxn05466_c0)
   NH3 [extracellular space] <-> NH3 [cytosol]
   Genes: ABM4_RS04490

7. hexanesulfonate transport via ABC system (rxn05585_c0)
   H2O [cytosol] + ATP [cytosol] + hexanesulfonate [extracellular space] -> ADP [cytosol] + Phosphate [cytosol] + H+ [cytosol] + hexanesulfonate [cytosol]
   Genes: ABM4_RS06030

8. oligopeptide-transporting ATPase (rxn05535_c0), EC 3.6.3.23, 3.A.1.5.-
   H2O [cytosol] + ATP [cytosol] + Gly-Met [extracellular space] -> ADP [cytosol] + Phosphate [cytosol] + H+ [cytosol] + Gly-Met [cytosol]
   Genes: ABM4_RS02390 and ABM4_RS00920

9. oligopeptide-transporting ATPase (rxn05533_c0), EC 3.6.3.23, 3.A.1.5.-
   H2O [cytosol] + ATP [cytosol] + ala-L-asp-L [extracellular space] -> ADP [cytosol] + Phosphate [cytosol] + H+ [cytosol] + ala-L-asp-L [cytosol]
   Genes: ABM4_RS02390 and ABM4_RS00920

10. Gly-Phe ABC transporters (rxn12850_c0), EC 3.A.1.5.-
   H2O [cytosol] + ATP [cytosol] + Gly-Phe [extracellular space] -> ADP [cytosol] + Phosphate [cytosol] + H+ [cytosol] + Gly-Phe [cytosol]
   Genes: ABM4_RS02390 and ABM4_RS00920

11. Gly-Cys ABC transporters (rxn12848_c0), EC 3.A.1.5.-
   H2O [cytosol] + ATP [cytosol] + Gly-Cys [extracellular space] -> ADP [cytosol] + Phosphate [cytosol] + H+ [cytosol] + Gly-Cys [cytosol]
   Genes: ABM4_RS02390 and ABM4_RS00920

12. oligopeptide-transporting ATPase (rxn05547_c0), EC 3.6.3.23, 3.A.1.5.-
   H2O [cytosol] + ATP [cytosol] + Gly-Gln [extracellular space] -> ADP [cytosol] + Phosphate [cytosol] + H+ [cytosol] + Gly-Gln [cytosol]
   Genes: ABM4_RS02390 and ABM4_RS00920

13. ATP phosphohydrolase (vitamin B12-importing) (rxn05515_c0), EC 3.6.3.33
   H2O [cytosol] + ATP [cytosol] + Vitamin B12r [extracellular space] -> ADP [cytosol] + Phosphate [cytosol] + H+ [cytosol] + Vitamin B12r [cytosol]
   Genes: ABM4_RS00725

14. Mg2+-importing ATPase (rxn10571_c0), EC 3.6.3.2, 7.2.2.m
   H2O [cytosol] + ATP [cytosol] + Mg [extracellular space] -> ADP [cytosol] + Phosphate [cytosol] + H+ [cytosol] + Mg [cytosol]

15. ZN2t4 (rxn05315_c0)
   Zn2+ [cytosol] + H+ [extracellular space] + K+ [extracellular space] <-> Zn2+ [extracellular space] + H+ [cytosol] + K+ [cytosol]
   Genes: ABM4_RS04500

16. Gly-Try ABC transporters (rxn12851_c0), EC 3.A.1.5.-
   H2O [cytosol] + ATP [cytosol] + Gly-Tyr [extracellular space] -> ADP [cytosol] + Phosphate [cytosol] + H+ [cytosol] + Gly-Tyr [cytosol]
   Genes: ABM4_RS02390 and ABM4_RS00920

17. oligopeptide-transporting ATPase (rxn05544_c0), EC 3.6.3.23, 3.A.1.5.-
   H2O [cytosol] + ATP [cytosol] + Ala-Leu [extracellular space] -> ADP [cytosol] + Phosphate [cytosol] + H+ [cytosol] + Ala-Leu [cytosol]
   Genes: ABM4_RS02390 and ABM4_RS00920

18. nitrate-transporting ATPase (rxn05171_c0), EC 3.6.3.26, 7.3.2.e
   H2O [cytosol] + ATP [cytosol] + Nitrate [extracellular space] -> ADP [cytosol] + Phosphate [cytosol] + H+ [cytosol] + Nitrate [cytosol]
   Genes: ABM4_RS06040

19. cadminum transport out via antiport (rxn05517_c0)
   H+ [extracellular space] + K+ [extracellular space] + Cd2+ [cytosol] <-> H+ [cytosol] + K+ [cytosol] + Cd2+ [extracellular space]
   Genes: ABM4_RS04500

20. cysteate transport via ABC system (rxn05599_c0)
   H2O [cytosol] + ATP [cytosol] + L-Cysteate [extracellular space] -> ADP [cytosol] + Phosphate [cytosol] + H+ [cytosol] + L-Cysteate [cytosol]
   Genes: ABM4_RS06030

21. oligopeptide-transporting ATPase (rxn05537_c0), EC 3.6.3.23
   H2O [cytosol] + ATP [cytosol] + gly-asp-L [extracellular space] -> ADP [cytosol] + Phosphate [cytosol] + H+ [cytosol] + gly-asp-L [cytosol]
   Genes: ABM4_RS02390 and ABM4_RS00920

22. MOPS transport via ABC system (rxn05620_c0)
   H2O [cytosol] + ATP [cytosol] + MOPS [extracellular space] -> ADP [cytosol] + Phosphate [cytosol] + H+ [cytosol] + MOPS [cytosol]
   Genes: ABM4_RS06030

23. Hypoxanthine ion-coupled transport (rxn05201_c0)
   H+ [extracellular space] + HYXN [extracellular space] <-> H+ [cytosol] + HYXN [cytosol]
   Genes: ABM4_RS05765

24. Dipeptide transport via ABC system (gly-pro-L) (rxn05538_c0), EC 3.A.1.5.-
   H2O [cytosol] + ATP [cytosol] + gly-pro-L [extracellular space] -> ADP [cytosol] + Phosphate [cytosol] + H+ [cytosol] + gly-pro-L [cytosol]
   Genes: ABM4_RS02390 and ABM4_RS00920

25. Gly-Leu ABC transporters (rxn12849_c0), EC 3.A.1.5.-
   H2O [cytosol] + ATP [cytosol] + Gly-Leu [extracellular space] -> ADP [cytosol] + Phosphate [cytosol] + H+ [cytosol] + Gly-Leu [cytosol]
   Genes: ABM4_RS02390 and ABM4_RS00920

26. Biotin ABC transporter (rxn05223_c0)
   H2O [cytosol] + ATP [cytosol] + BIOT [extracellular space] -> ADP [cytosol] + Phosphate [cytosol] + H+ [cytosol] + BIOT [cytosol]
   Genes: ABM4_RS02195

27. O2 transport via diffusion (rxn05468_c0)
   O2 [extracellular space] <-> O2 [cytosol]

28. Vitamin ABC transport (rxn05187_c0)
   H2O [cytosol] + ATP [cytosol] + Vitamin B12 [extracellular space] -> ADP [cytosol] + Phosphate [cytosol] + H+ [cytosol] + Vitamin B12 [cytosol]
   Genes: ABM4_RS00725

29. Dipeptide transport via ABC system (gly-glu) (rxn05534_c0)
   H2O [cytosol] + ATP [cytosol] + gly-glu-L [extracellular space] -> ADP [cytosol] + Phosphate [cytosol] + H+ [cytosol] + gly-glu-L [cytosol]
   Genes: ABM4_RS02390 and ABM4_RS00920

30. oligopeptide-transporting ATPase (rxn05540_c0), EC 3.6.3.23, 3.A.1.5.-
   H2O [cytosol] + ATP [cytosol] + Ala-Gln [extracellular space] -> ADP [cytosol] + Phosphate [cytosol] + H+ [cytosol] + Ala-Gln [cytosol]
   Genes: ABM4_RS02390 and ABM4_RS00920

31. Dipeptide transport via ABC system (met-ala) (rxn05536_c0), EC 3.A.1.5.-
   H2O [cytosol] + ATP [cytosol] + met-L-ala-L [extracellular space] -> ADP [cytosol] + Phosphate [cytosol] + H+ [cytosol] + met-L-ala-L [cytosol]
   Genes: ABM4_RS02390 and ABM4_RS00920

32. Dipeptide transport via ABC system (gly-asn) (rxn05546_c0), EC 3.A.1.5.-
   H2O [cytosol] + ATP [cytosol] + gly-asn-L [extracellular space] -> ADP [cytosol] + Phosphate [cytosol] + H+ [cytosol] + gly-asn-L [cytosol]
   Genes: ABM4_RS02390 and ABM4_RS00920

33. oligopeptide-transporting ATPase (rxn05543_c0), EC 3.6.3.23, 3.A.1.5.-
   H2O [cytosol] + ATP [cytosol] + Ala-His [extracellular space] -> ADP [cytosol] + Phosphate [cytosol] + H+ [cytosol] + Ala-His [cytosol]
   Genes: ABM4_RS02390 and ABM4_RS00920

34. CO2 transporter via diffusion (rxn05467_c0)
   CO2 [extracellular space] <-> CO2 [cytosol]

35. chlorideion transport out via diffusion (rxn10473_c0)
   Cl- [extracellular space] -> Cl- [cytosol]

36. cobalt transport in/out via permease (no H+) (rxn10474_c0)
   Co2+ [extracellular space] -> Co2+ [cytosol]

37. sulfate transport in via proton symport (rxn05651_c0), EC 2.A.53.-.-
   Sulfate [extracellular space] + H+ [extracellular space] -> Sulfate [cytosol] + H+ [cytosol]

38. Copper transport via ABC system (rxn10481_c0)
   H2O [cytosol] + ATP [cytosol] + Cu2+ [extracellular space] -> ADP [cytosol] + Phosphate [cytosol] + Cu2+ [cytosol] + H+ [cytosol]
   Genes: ABM4_RS00635 and ABM4_RS04450

39. Copper-transporting ATPase (rxn05528_c0), EC 3.6.3.-, 3.6.3.4, 3.A.3.-.-
   H2O [cytosol] + ATP [cytosol] + Cu2+ [cytosol] -> ADP [cytosol] + Phosphate [cytosol] + Cu2+ [extracellular space] + H+ [cytosol]
   Genes: ABM4_RS00635 and ABM4_RS04450

Genes: ABM4_RS00635, ABM4_RS04450, ABM4_RS02390, ABM4_RS00920, ABM4_RS04490, ABM4_RS06030, ABM4_RS00725, ABM4_RS04500, ABM4_RS06040, ABM4_RS05765, ABM4_RS02195